Organism: Pseudocercospora eumusae. Proteins placed by automatic annotation (unreviewed entries).

Sub-pathway: thiamine diphosphate from thiamine
Step 1 of 1: thiamine diphosphokinase (EC 2.7.6.2). Genes: AC578_9694 (A0A139HQR1)
  thiamine + ATP = thiamine diphosphate + AMP + H(+) [RHEA:11576]

Sub-pathway: thiamine phosphate from 4-amino-2-methyl-5-diphosphomethylpyrimidine and 4-methyl-5-(2-phosphoethyl)-thiazole
Step 1 of 1: thiamine phosphate synthase (EC 2.5.1.3); hydroxyethylthiazole kinase (EC 2.7.1.50). Genes: AC578_7088 (A0A139HWN4)
  2-(2-carboxy-4-methylthiazol-5-yl)ethyl phosphate + 4-amino-2-methyl-5-(diphosphooxymethyl)pyrimidine + 2 H(+) = thiamine phosphate + CO2 + diphosphate [RHEA:47848]
  4-methyl-5-(2-phosphooxyethyl)-thiazole + 4-amino-2-methyl-5-(diphosphooxymethyl)pyrimidine + H(+) = thiamine phosphate + diphosphate [RHEA:22328]
  2-[(2R,5Z)-2-carboxy-4-methylthiazol-5(2H)-ylidene]ethyl phosphate + 4-amino-2-methyl-5-(diphosphooxymethyl)pyrimidine + 2 H(+) = thiamine phosphate + CO2 + diphosphate [RHEA:47844]
  5-(2-hydroxyethyl)-4-methylthiazole + ATP = 4-methyl-5-(2-phosphooxyethyl)-thiazole + ADP + H(+) [RHEA:24212]

Not placed at a step:
Member. Genes: AC578_2377 (A0A139HXL8)
  N(6)-(pyridoxal phosphate)-L-lysyl-[4-amino-5-hydroxymethyl-2-methylpyrimidine phosphate synthase] + L-histidyl-[4-amino-5-hydroxymethyl-2-methylpyrimidine phosphate synthase] + 2 Fe(3+) + 4 H2O = L-lysyl-[4-amino-5-hydroxymethyl-2-methylpyrimidine phosphate synthase] + (2S)-2-amino-5-hydroxy-4-oxopentanoyl-[4-amino-5-hydroxymethyl-2-methylpyrimidine phosphate synthase] + 4-amino-2-methyl-5-(phosphooxymethyl)pyrimidine + 3-oxopropanoate + 2 Fe(2+) + 2 H(+) [RHEA:65756]

Pathway: thiamine diphosphate biosynthesis (cofactor biosynthesis) in Pseudocercospora eumusae.
